Path2Models BMID000000141837: Cyanoamino acid metabolism
Organism: Caldicellulosiruptor kronotskyensis (strain DSM 18902 / VKM B-2412 / 2002)
8 reactions and 7 genes.
The model assigns no subsystems; reactions are grouped by the KEGG pathway of their KEGG reaction, so a group may be only a fragment of its pathway. Arrows are two-way because the pipeline did not curate directions.

1. 5,10-Methylenetetrahydrofolate:glycine hydroxymethyltransferase, EC 2.1.2.1
   (6R)-5,10-methylenetetrahydrofolate + H2O + glycine <-> L-serine + (6S)-5,6,7,8-tetrahydrofolate  (intracellular)
   Genes: Calkro_1634 or MetaCyc_GI5C_1675_MONOMER

2. RXN-5341.c, EC 3.2.1.21
   H2O + linamarin <-> beta-D-glucose + 2-hydroxy-2-methylpropanenitrile  (intracellular)
   Genes: Calkro_0181 or Calkro_2176 or MetaCyc_GI5C_2228_MONOMER

3. RXN-9674.c, EC 3.2.1.21
   beta-D-glucose + (2R)-2-hydroxy-2-methylbutanenitrile <-> lotaustralin + H2O  (intracellular)
   Genes: Calkro_0181 or Calkro_2176 or MetaCyc_GI5C_2228_MONOMER

4. RXN-9588.c, EC 3.2.1.-, 3.2.1.21
   H2O + dhurrin <-> beta-D-glucose + (S)-4-hydroxymandelonitrile  (intracellular)
   Genes: Calkro_0181 or Calkro_2176

5. amygdalin beta-glucosidase, EC 3.2.1.117, 3.2.1.21
   H2O + (R)-amygdalin <-> (R)-prunasin + D-glucopyranose  (intracellular)
   Genes: Calkro_0181 or Calkro_2176

6. (R)-Prunasin beta-D-glucohydrolase, EC 3.2.1.118, 3.2.1.21
   H2O + (R)-prunasin <-> mandelonitrile + D-glucopyranose  (intracellular)
   Genes: Calkro_0181 or Calkro_2176

7. L-aspartate:ammonia ligase (AMP-forming), EC 6.3.1.1, 6.3.5.4
   H(+) + diphosphate(3-) + AMP + L-asparagine zwitterion <-> NH4(+) + ATP + L-aspartate(1-)  (intracellular)
   Genes: Calkro_1175 or MetaCyc_GI5C_1207_MONOMER

8. L-Asparagine amidohydrolase, EC 3.5.1.1, 3.5.1.38, 3.5.5.4
   NH4(+) + L-aspartate(1-) <-> L-asparagine zwitterion + H2O  (intracellular)
   Genes: Calkro_1175